DTMP biosynthesis via salvage pathway in Sulfitobacter undariae

Class: Pyrimidine metabolism. Proteins placed by automatic annotation (unreviewed entries).

Sub-pathway: dTMP from thymine
Step 1 of 2: thymidine phosphorylase (EC 2.4.2.4); pyrimidine-nucleoside phosphorylase (EC 2.4.2.2). Genes: deoA (GGR95_000938, A0A7W6E242)
  thymidine + phosphate = 2-deoxy-alpha-D-ribose 1-phosphate + thymine [RHEA:16037]
